A KEGG organism pathway
Organism: Clostridium tetani 12124569 (Prokaryotes > Bacteria > Clostridia > Clostridium)
Genes are placed on KEGG's reference pathway by orthology. The organism may not use every step.

[Reactions]
- Hexanoyl-CoA => trans-Hex-2-enoyl-CoA. Hexanoyl-CoA + FAD <=> trans-Hex-2-enoyl-CoA + FADH2 (R04751, EC 1.3.8.1). Catalysed by butyryl-CoA dehydrogenase: BN906_00506, BN906_00744, BN906_02282.
- 3-Oxohexanoyl-CoA <=> Butanoyl-CoA + Acetyl-CoA. Acetyl-CoA + Butanoyl-CoA <=> CoA + 3-Oxohexanoyl-CoA (R01177, EC 2.3.1.9). Catalysed by acetyl-CoA C-acetyltransferase: BN906_00325.
- Butanoyl-CoA => Crotonoyl-CoA. Butanoyl-CoA + FAD <=> FADH2 + Crotonoyl-CoA (R01175, EC 1.3.8.1). Catalysed by butyryl-CoA dehydrogenase: BN906_00506, BN906_00744, BN906_02282.
- Acetoacetyl-CoA <=> Acetyl-CoA. 2 Acetyl-CoA <=> CoA + Acetoacetyl-CoA (R00238, EC 2.3.1.9). Catalysed by acetyl-CoA C-acetyltransferase: BN906_00325.
- Primary alcohol <=> Aldehyde. Primary alcohol + NAD+ <=> Aldehyde + NADH + H+ (R00623, EC 1.1.1.1). Catalysed by acetaldehyde dehydrogenase / alcohol dehydrogenase: BN906_01473.
- Aldehyde <=> Fatty acid. Aldehyde + NAD+ + H2O <=> Fatty acid + NADH + H+ (R00631, EC 1.2.1.3). Catalysed by aldehyde dehydrogenase (NAD+): ywdH (BN906_02770).

The pathway described above: Fatty acid degradation - Clostridium tetani 12124569
KEGG pathway ctet00071
Class: Metabolism > Lipid metabolism
